# RNA biosynthesis > transcriptional regulation (part 2 of 3)

Organism: Calamus simplicifolius
Source: MapMan bin assignment (PLAZA 5.0)

RNA biosynthesis > transcriptional regulation > MYB  transcription factor superfamily, continued:
CALSI_Maker00027725, CALSI_Maker00027770, CALSI_Maker00027789, CALSI_Maker00028040, CALSI_Maker00028083, CALSI_Maker00028097, CALSI_Maker00028159, CALSI_Maker00029115, CALSI_Maker00029216, CALSI_Maker00029619, CALSI_Maker00029853, CALSI_Maker00029928, CALSI_Maker00030087, CALSI_Maker00030202, CALSI_Maker00030324, CALSI_Maker00031359, CALSI_Maker00031584, CALSI_Maker00031743, CALSI_Maker00031832, CALSI_Maker00032077, CALSI_Maker00032235, CALSI_Maker00032483, CALSI_Maker00032655, CALSI_Maker00032785, CALSI_Maker00032828,
CALSI_Maker00033028, CALSI_Maker00033115, CALSI_Maker00033132, CALSI_Maker00033281, CALSI_Maker00033575, CALSI_Maker00033696, CALSI_Maker00033724, CALSI_Maker00034437, CALSI_Maker00034459, CALSI_Maker00034608, CALSI_Maker00034622, CALSI_Maker00034770, CALSI_Maker00034803, CALSI_Maker00034816, CALSI_Maker00034968, CALSI_Maker00035064, CALSI_Maker00035091, CALSI_Maker00035585, CALSI_Maker00035916, CALSI_Maker00036104, CALSI_Maker00036118, CALSI_Maker00036143, CALSI_Maker00036389, CALSI_Maker00036704, CALSI_Maker00036755,
CALSI_Maker00036792, CALSI_Maker00036987, CALSI_Maker00037103, CALSI_Maker00037224, CALSI_Maker00037334, CALSI_Maker00037672, CALSI_Maker00038232, CALSI_Maker00038256, CALSI_Maker00038399, CALSI_Maker00038431, CALSI_Maker00038451, CALSI_Maker00038796, CALSI_Maker00038798, CALSI_Maker00039131, CALSI_Maker00039185, CALSI_Maker00039354, CALSI_Maker00039669, CALSI_Maker00039700, CALSI_Maker00039883, CALSI_Maker00039910, CALSI_Maker00040254, CALSI_Maker00040260, CALSI_Maker00040619, CALSI_Maker00040709, CALSI_Maker00040829,
CALSI_Maker00040841, CALSI_Maker00040854, CALSI_Maker00041004, CALSI_Maker00041036, CALSI_Maker00041096, CALSI_Maker00041338, CALSI_Maker00041384, CALSI_Maker00041724, CALSI_Maker00041824, CALSI_Maker00041951, CALSI_Maker00042242, CALSI_Maker00042262, CALSI_Maker00042339, CALSI_Maker00042780, CALSI_Maker00043138, CALSI_Maker00043280, CALSI_Maker00043340, CALSI_Maker00043381, CALSI_Maker00043384, CALSI_Maker00043488, CALSI_Maker00043569, CALSI_Maker00043936, CALSI_Maker00044384, CALSI_Maker00044487, CALSI_Maker00044526,
CALSI_Maker00044603, CALSI_Maker00044927, CALSI_Maker00045006, CALSI_Maker00045254, CALSI_Maker00045641, CALSI_Maker00045781, CALSI_Maker00045791, CALSI_Maker00046054, CALSI_Maker00046367, CALSI_Maker00046386, CALSI_Maker00046692, CALSI_Maker00047061, CALSI_Maker00047565, CALSI_Maker00047665, CALSI_Maker00047849, CALSI_Maker00048290, CALSI_Maker00048302, CALSI_Maker00048394, CALSI_Maker00048507, CALSI_Maker00048776, CALSI_Maker00049112, CALSI_Maker00049137, CALSI_Maker00049266, CALSI_Maker00049307, CALSI_Maker00049323,
CALSI_Maker00049408, CALSI_Maker00049510, CALSI_Maker00049528, CALSI_Maker00050647, CALSI_Maker00050961, CALSI_Maker00051120, CALSI_Maker00051203

RNA biosynthesis > transcriptional regulation > transcription factor (Trihelix) (37):
CALSI_Maker00028617, CALSI_Maker00008149, CALSI_Maker00035104, CALSI_Maker00027021, CALSI_Maker00001624, CALSI_Maker00023189, CALSI_Maker00003420, CALSI_Maker00042787, CALSI_Maker00038806, CALSI_Maker00003426, CALSI_Maker00006118, CALSI_Maker00023026, CALSI_Maker00035539, CALSI_Maker00033772, CALSI_Maker00008776, CALSI_Maker00008770, CALSI_Maker00038076, CALSI_Maker00012321, CALSI_Maker00015718, CALSI_Maker00004646, CALSI_Maker00038347, CALSI_Maker00034757, CALSI_Maker00032014, CALSI_Maker00041235, CALSI_Maker00011297,
CALSI_Maker00000062, CALSI_Maker00048005, CALSI_Maker00044724, CALSI_Maker00021849, CALSI_Maker00030630, CALSI_Maker00043111, CALSI_Maker00015419, CALSI_Maker00016986, CALSI_Maker00043722, CALSI_Maker00014638, CALSI_Maker00026896, CALSI_Maker00021135

RNA biosynthesis > transcriptional regulation > transcription factor (TUB) (15):
CALSI_Maker00005730 CALSI_Maker00007959 CALSI_Maker00016562 CALSI_Maker00020019 CALSI_Maker00028793 CALSI_Maker00032557 CALSI_Maker00037199 CALSI_Maker00042634 CALSI_Maker00043130 CALSI_Maker00044328 CALSI_Maker00044341 CALSI_Maker00044742 CALSI_Maker00045212 CALSI_Maker00045895 CALSI_Maker00050889

RNA biosynthesis > transcriptional regulation > WRKY transcription factor activity (119):
CALSI_Maker00003236, CALSI_Maker00003295, CALSI_Maker00003828, CALSI_Maker00004226, CALSI_Maker00004387, CALSI_Maker00005131, CALSI_Maker00005537, CALSI_Maker00006068, CALSI_Maker00006081, CALSI_Maker00006084, CALSI_Maker00007098, CALSI_Maker00007113, CALSI_Maker00008086, CALSI_Maker00008095, CALSI_Maker00008284, CALSI_Maker00008440, CALSI_Maker00008755, CALSI_Maker00009156, CALSI_Maker00009570, CALSI_Maker00009775, CALSI_Maker00010063, CALSI_Maker00010152, CALSI_Maker00010483, CALSI_Maker00010502, CALSI_Maker00011450,
CALSI_Maker00011483, CALSI_Maker00011721, CALSI_Maker00011799, CALSI_Maker00012231, CALSI_Maker00012416, CALSI_Maker00012649, CALSI_Maker00013767, CALSI_Maker00013778, CALSI_Maker00015792, CALSI_Maker00016379, CALSI_Maker00016415, CALSI_Maker00016484, CALSI_Maker00017061, CALSI_Maker00017235, CALSI_Maker00017363, CALSI_Maker00017657, CALSI_Maker00019101, CALSI_Maker00019986, CALSI_Maker00021034, CALSI_Maker00022133, CALSI_Maker00022219, CALSI_Maker00022220, CALSI_Maker00022223, CALSI_Maker00022648, CALSI_Maker00022909,
CALSI_Maker00023132, CALSI_Maker00023925, CALSI_Maker00024433, CALSI_Maker00024493, CALSI_Maker00024542, CALSI_Maker00024638, CALSI_Maker00025342, CALSI_Maker00025435, CALSI_Maker00025735, CALSI_Maker00026468, CALSI_Maker00026844, CALSI_Maker00027473, CALSI_Maker00029659, CALSI_Maker00030100, CALSI_Maker00030285, CALSI_Maker00030922, CALSI_Maker00032163, CALSI_Maker00032459, CALSI_Maker00032588, CALSI_Maker00032990, CALSI_Maker00033068, CALSI_Maker00033070, CALSI_Maker00033209, CALSI_Maker00033356, CALSI_Maker00033377,
CALSI_Maker00033960, CALSI_Maker00034144, CALSI_Maker00034933, CALSI_Maker00034949, CALSI_Maker00035381, CALSI_Maker00035470, CALSI_Maker00036359, CALSI_Maker00036495, CALSI_Maker00037171, CALSI_Maker00037906, CALSI_Maker00038136, CALSI_Maker00038325, CALSI_Maker00038370, CALSI_Maker00038655, CALSI_Maker00040029, CALSI_Maker00040281, CALSI_Maker00040373, CALSI_Maker00041113, CALSI_Maker00042008, CALSI_Maker00043698, CALSI_Maker00043735, CALSI_Maker00043739, CALSI_Maker00043746, CALSI_Maker00043748, CALSI_Maker00043753,
CALSI_Maker00044035, CALSI_Maker00045049, CALSI_Maker00045151, CALSI_Maker00045203, CALSI_Maker00045469, CALSI_Maker00045736, CALSI_Maker00045753, CALSI_Maker00046173, CALSI_Maker00046575, CALSI_Maker00046799, CALSI_Maker00047270, CALSI_Maker00047271, CALSI_Maker00047567, CALSI_Maker00047957, CALSI_Maker00048469, CALSI_Maker00048589, CALSI_Maker00048906, CALSI_Maker00049002, CALSI_Maker00049995

RNA biosynthesis > transcriptional regulation > transcription factor (ARR-B) (18):
CALSI_Maker00046350 CALSI_Maker00012767 CALSI_Maker00036640 CALSI_Maker00046251 CALSI_Maker00032806 CALSI_Maker00042663 CALSI_Maker00007042 CALSI_Maker00013890 CALSI_Maker00011464 CALSI_Maker00050425 CALSI_Maker00023359 CALSI_Maker00022827 CALSI_Maker00037797 CALSI_Maker00040872 CALSI_Maker00004527 CALSI_Maker00019734 CALSI_Maker00004533 CALSI_Maker00040122

RNA biosynthesis > transcriptional regulation > transcription factor (AS2/LOB) (54):
CALSI_Maker00044265, CALSI_Maker00006187, CALSI_Maker00046594, CALSI_Maker00049289, CALSI_Maker00015874, CALSI_Maker00026397, CALSI_Maker00011177, CALSI_Maker00028123, CALSI_Maker00010221, CALSI_Maker00005118, CALSI_Maker00043823, CALSI_Maker00016926, CALSI_Maker00029073, CALSI_Maker00024009, CALSI_Maker00031706, CALSI_Maker00013503, CALSI_Maker00024682, CALSI_Maker00009470, CALSI_Maker00003509, CALSI_Maker00013850, CALSI_Maker00028792, CALSI_Maker00012223, CALSI_Maker00043075, CALSI_Maker00009474, CALSI_Maker00004197,
CALSI_Maker00034870, CALSI_Maker00020862, CALSI_Maker00013456, CALSI_Maker00011556, CALSI_Maker00028769, CALSI_Maker00011582, CALSI_Maker00001795, CALSI_Maker00014732, CALSI_Maker00038218, CALSI_Maker00012156, CALSI_Maker00042178, CALSI_Maker00043820, CALSI_Maker00017079, CALSI_Maker00046716, CALSI_Maker00006861, CALSI_Maker00033310, CALSI_Maker00042221, CALSI_Maker00030918, CALSI_Maker00038224, CALSI_Maker00033321, CALSI_Maker00011310, CALSI_Maker00033041, CALSI_Maker00020839, CALSI_Maker00046023, CALSI_Maker00003304,
CALSI_Maker00039788, CALSI_Maker00044263, CALSI_Maker00027278, CALSI_Maker00013979

RNA biosynthesis > transcriptional regulation > transcription factor (ARID) (6):
CALSI_Maker00008534, CALSI_Maker00050571, CALSI_Maker00004705, CALSI_Maker00010736, CALSI_Maker00044213, CALSI_Maker00039938

RNA biosynthesis > transcriptional regulation > transcription factor (CAMTA) (26):
CALSI_Maker00001263 CALSI_Maker00002142 CALSI_Maker00004531 CALSI_Maker00006146 CALSI_Maker00017016 CALSI_Maker00018098 CALSI_Maker00018765 CALSI_Maker00021401 CALSI_Maker00024460 CALSI_Maker00024553 CALSI_Maker00027132 CALSI_Maker00030107 CALSI_Maker00033244 CALSI_Maker00033978 CALSI_Maker00035183 CALSI_Maker00036301 CALSI_Maker00036310 CALSI_Maker00036312 CALSI_Maker00039329 CALSI_Maker00039663 CALSI_Maker00039665 CALSI_Maker00039754 CALSI_Maker00043248 CALSI_Maker00043568 CALSI_Maker00045309
CALSI_Maker00049562

RNA biosynthesis > transcriptional regulation > transcription factor (ELF3) (4):
CALSI_Maker00000229, CALSI_Maker00004712, CALSI_Maker00007327, CALSI_Maker00007336

RNA biosynthesis > transcriptional regulation > transcription factor (GeBP) (12):
CALSI_Maker00003600, CALSI_Maker00009461, CALSI_Maker00034308, CALSI_Maker00022536, CALSI_Maker00036236, CALSI_Maker00025857, CALSI_Maker00019172, CALSI_Maker00032354, CALSI_Maker00042257, CALSI_Maker00010581, CALSI_Maker00012053, CALSI_Maker00012709

RNA biosynthesis > transcriptional regulation > transcription factor (PHD) (8):
CALSI_Maker00013742 CALSI_Maker00031965 CALSI_Maker00038069 CALSI_Maker00010780 CALSI_Maker00048316 CALSI_Maker00044803 CALSI_Maker00025061 CALSI_Maker00043530

RNA biosynthesis > transcriptional regulation > Homeobox  transcription factor superfamily (173):
CALSI_Maker00020133, CALSI_Maker00044786, CALSI_Maker00009632, CALSI_Maker00017544, CALSI_Maker00009049, CALSI_Maker00030877, CALSI_Maker00041641, CALSI_Maker00016649, CALSI_Maker00003174, CALSI_Maker00025532, CALSI_Maker00008689, CALSI_Maker00011694, CALSI_Maker00027018, CALSI_Maker00025366, CALSI_Maker00035669, CALSI_Maker00046789, CALSI_Maker00028543, CALSI_Maker00030642, CALSI_Maker00032445, CALSI_Maker00041345, CALSI_Maker00025351, CALSI_Maker00018281, CALSI_Maker00019625, CALSI_Maker00036602, CALSI_Maker00050279,
CALSI_Maker00011147, CALSI_Maker00002465, CALSI_Maker00013444, CALSI_Maker00016168, CALSI_Maker00029923, CALSI_Maker00010656, CALSI_Maker00000826, CALSI_Maker00013289, CALSI_Maker00025568, CALSI_Maker00035395, CALSI_Maker00025723, CALSI_Maker00045278, CALSI_Maker00001290, CALSI_Maker00009166, CALSI_Maker00011750, CALSI_Maker00017021, CALSI_Maker00031284, CALSI_Maker00016434, CALSI_Maker00032475, CALSI_Maker00026276, CALSI_Maker00042023, CALSI_Maker00039067, CALSI_Maker00000737, CALSI_Maker00000816, CALSI_Maker00042334,
CALSI_Maker00039135, CALSI_Maker00031301, CALSI_Maker00016307, CALSI_Maker00037202, CALSI_Maker00025622, CALSI_Maker00025558, CALSI_Maker00000028, CALSI_Maker00004059, CALSI_Maker00024428, CALSI_Maker00040221, CALSI_Maker00040811, CALSI_Maker00034020, CALSI_Maker00034188, CALSI_Maker00047017, CALSI_Maker00007468, CALSI_Maker00014185, CALSI_Maker00014944, CALSI_Maker00028011, CALSI_Maker00012109, CALSI_Maker00032297, CALSI_Maker00032629, CALSI_Maker00009322, CALSI_Maker00043615, CALSI_Maker00018715, CALSI_Maker00042597,
CALSI_Maker00023169, CALSI_Maker00045632, CALSI_Maker00045539, CALSI_Maker00044288, CALSI_Maker00045879, CALSI_Maker00044393, CALSI_Maker00044900, CALSI_Maker00031972, CALSI_Maker00032822, CALSI_Maker00048364, CALSI_Maker00046294, CALSI_Maker00013969, CALSI_Maker00045184, CALSI_Maker00014034, CALSI_Maker00032384, CALSI_Maker00049723, CALSI_Maker00036474, CALSI_Maker00031628, CALSI_Maker00012171, CALSI_Maker00027859, CALSI_Maker00024472, CALSI_Maker00043656, CALSI_Maker00035085, CALSI_Maker00007479, CALSI_Maker00051045,
CALSI_Maker00028259, CALSI_Maker00025542, CALSI_Maker00034124, CALSI_Maker00044622, CALSI_Maker00024280, CALSI_Maker00036144, CALSI_Maker00001445, CALSI_Maker00015232, CALSI_Maker00032011, CALSI_Maker00005342, CALSI_Maker00024587, CALSI_Maker00045041, CALSI_Maker00018930, CALSI_Maker00011701, CALSI_Maker00016344, CALSI_Maker00045683, CALSI_Maker00047987, CALSI_Maker00046158, CALSI_Maker00003055, CALSI_Maker00045651, CALSI_Maker00011478, CALSI_Maker00021564, CALSI_Maker00043060, CALSI_Maker00022871, CALSI_Maker00038992,
CALSI_Maker00014483, CALSI_Maker00037666, CALSI_Maker00043068, CALSI_Maker00044362, CALSI_Maker00001034, CALSI_Maker00045630, CALSI_Maker00043790, CALSI_Maker00041164, CALSI_Maker00047523, CALSI_Maker00003449, CALSI_Maker00011634, CALSI_Maker00044401, CALSI_Maker00028990, CALSI_Maker00046774, CALSI_Maker00028031, CALSI_Maker00024684, CALSI_Maker00030289, CALSI_Maker00008636, CALSI_Maker00047049, CALSI_Maker00001248, CALSI_Maker00022642, CALSI_Maker00012402, CALSI_Maker00042924, CALSI_Maker00024763, CALSI_Maker00016755,
CALSI_Maker00001844, CALSI_Maker00035494, CALSI_Maker00050020, CALSI_Maker00031002, CALSI_Maker00049292, CALSI_Maker00022168, CALSI_Maker00035729, CALSI_Maker00014025, CALSI_Maker00038255, CALSI_Maker00017457, CALSI_Maker00011414, CALSI_Maker00010651, CALSI_Maker00007230, CALSI_Maker00020080, CALSI_Maker00000765, CALSI_Maker00025279, CALSI_Maker00025154, CALSI_Maker00011252, CALSI_Maker00034603, CALSI_Maker00003240, CALSI_Maker00002286, CALSI_Maker00046299, CALSI_Maker00050351

RNA biosynthesis > transcriptional regulation > transcription factor (bHLH) (253):
CALSI_Maker00001320, CALSI_Maker00001518, CALSI_Maker00001575, CALSI_Maker00001683, CALSI_Maker00001722, CALSI_Maker00002182, CALSI_Maker00002358, CALSI_Maker00003079, CALSI_Maker00003533, CALSI_Maker00003648, CALSI_Maker00003703, CALSI_Maker00004517, CALSI_Maker00004707, CALSI_Maker00004716, CALSI_Maker00004846, CALSI_Maker00004920, CALSI_Maker00004991, CALSI_Maker00005168, CALSI_Maker00006174, CALSI_Maker00006641, CALSI_Maker00007161, CALSI_Maker00007185, CALSI_Maker00008366, CALSI_Maker00008433, CALSI_Maker00008579,
CALSI_Maker00008744, CALSI_Maker00008750, CALSI_Maker00009080, CALSI_Maker00009150, CALSI_Maker00009362, CALSI_Maker00009539, CALSI_Maker00009767, CALSI_Maker00009778, CALSI_Maker00009992, CALSI_Maker00010290, CALSI_Maker00010469, CALSI_Maker00010753, CALSI_Maker00010931, CALSI_Maker00011573, CALSI_Maker00011758, CALSI_Maker00011940, CALSI_Maker00011941, CALSI_Maker00012860, CALSI_Maker00012907, CALSI_Maker00013048, CALSI_Maker00013212, CALSI_Maker00013621, CALSI_Maker00013691, CALSI_Maker00013784, CALSI_Maker00013912,
CALSI_Maker00013925, CALSI_Maker00014350, CALSI_Maker00014691, CALSI_Maker00014718, CALSI_Maker00015686, CALSI_Maker00015704, CALSI_Maker00015784, CALSI_Maker00015898, CALSI_Maker00015962, CALSI_Maker00016075, CALSI_Maker00016220, CALSI_Maker00016525, CALSI_Maker00016625, CALSI_Maker00016631, CALSI_Maker00016655, CALSI_Maker00016704, CALSI_Maker00016886, CALSI_Maker00017106, CALSI_Maker00017149, CALSI_Maker00017283, CALSI_Maker00017416, CALSI_Maker00017419, CALSI_Maker00017958, CALSI_Maker00018804, CALSI_Maker00018828,
CALSI_Maker00018830, CALSI_Maker00018831, CALSI_Maker00019406, CALSI_Maker00019629, CALSI_Maker00019679, CALSI_Maker00019785, CALSI_Maker00020337, CALSI_Maker00020370, CALSI_Maker00020399, CALSI_Maker00020474, CALSI_Maker00020615, CALSI_Maker00020705, CALSI_Maker00020943, CALSI_Maker00020966, CALSI_Maker00021218, CALSI_Maker00021219, CALSI_Maker00021227, CALSI_Maker00021524, CALSI_Maker00022067, CALSI_Maker00022325, CALSI_Maker00022586, CALSI_Maker00023111, CALSI_Maker00023258, CALSI_Maker00023712, CALSI_Maker00023923,
CALSI_Maker00023927, CALSI_Maker00024007, CALSI_Maker00024602, CALSI_Maker00025052, CALSI_Maker00025567, CALSI_Maker00025644, CALSI_Maker00025756, CALSI_Maker00025932, CALSI_Maker00025961, CALSI_Maker00026266, CALSI_Maker00026281, CALSI_Maker00026352, CALSI_Maker00026524, CALSI_Maker00026552, CALSI_Maker00026591, CALSI_Maker00028137, CALSI_Maker00028186, CALSI_Maker00028317, CALSI_Maker00028650, CALSI_Maker00028859, CALSI_Maker00028995, CALSI_Maker00029402, CALSI_Maker00029445, CALSI_Maker00029752, CALSI_Maker00030193,
CALSI_Maker00030207, CALSI_Maker00030379, CALSI_Maker00030493, CALSI_Maker00031011, CALSI_Maker00031056, CALSI_Maker00031195, CALSI_Maker00031479, CALSI_Maker00031658, CALSI_Maker00031665, CALSI_Maker00031746, CALSI_Maker00032280, CALSI_Maker00032289, CALSI_Maker00032501, CALSI_Maker00032874, CALSI_Maker00033149, CALSI_Maker00033452, CALSI_Maker00033456, CALSI_Maker00033776, CALSI_Maker00034032, CALSI_Maker00034072, CALSI_Maker00034254, CALSI_Maker00034501, CALSI_Maker00034646, CALSI_Maker00034761, CALSI_Maker00035158,
CALSI_Maker00035493, CALSI_Maker00035591, CALSI_Maker00035687, CALSI_Maker00035693, CALSI_Maker00036049, CALSI_Maker00036181, CALSI_Maker00036189, CALSI_Maker00036483, CALSI_Maker00036696, CALSI_Maker00036708, CALSI_Maker00036863, CALSI_Maker00036903, CALSI_Maker00037031, CALSI_Maker00037092, CALSI_Maker00037140, CALSI_Maker00037142, CALSI_Maker00037384, CALSI_Maker00037474, CALSI_Maker00037639, CALSI_Maker00037821, CALSI_Maker00038212, CALSI_Maker00038237, CALSI_Maker00038504, CALSI_Maker00038959, CALSI_Maker00038970,
CALSI_Maker00039139, CALSI_Maker00039140, CALSI_Maker00039346, CALSI_Maker00039368, CALSI_Maker00039384, CALSI_Maker00039435, CALSI_Maker00039479, CALSI_Maker00039612, CALSI_Maker00039892, CALSI_Maker00040480, CALSI_Maker00040940, CALSI_Maker00041353, CALSI_Maker00041356, CALSI_Maker00041458, CALSI_Maker00041657, CALSI_Maker00041663, CALSI_Maker00041717, CALSI_Maker00041723, CALSI_Maker00041726, CALSI_Maker00041728, CALSI_Maker00041738, CALSI_Maker00042058, CALSI_Maker00042141, CALSI_Maker00042351, CALSI_Maker00042503,
CALSI_Maker00042746, CALSI_Maker00042975, CALSI_Maker00043185, CALSI_Maker00043435, CALSI_Maker00043473, CALSI_Maker00043556, CALSI_Maker00043572, CALSI_Maker00043589, CALSI_Maker00043856, CALSI_Maker00044036, CALSI_Maker00044094, CALSI_Maker00044248, CALSI_Maker00044340, CALSI_Maker00045145, CALSI_Maker00046135, CALSI_Maker00046311, CALSI_Maker00046390, CALSI_Maker00046722, CALSI_Maker00046794, CALSI_Maker00046821, CALSI_Maker00046941, CALSI_Maker00046998, CALSI_Maker00047528, CALSI_Maker00047640, CALSI_Maker00047641,
CALSI_Maker00047854, CALSI_Maker00047900, CALSI_Maker00047907, CALSI_Maker00048059, CALSI_Maker00048073, CALSI_Maker00048194, CALSI_Maker00048208, CALSI_Maker00048357, CALSI_Maker00048617, CALSI_Maker00048878, CALSI_Maker00048882, CALSI_Maker00048955, CALSI_Maker00049062, CALSI_Maker00049096, CALSI_Maker00049267, CALSI_Maker00049792, CALSI_Maker00049875, CALSI_Maker00049879, CALSI_Maker00050046, CALSI_Maker00050360, CALSI_Maker00050369, CALSI_Maker00050407, CALSI_Maker00050599, CALSI_Maker00050815, CALSI_Maker00050876,
CALSI_Maker00050973, CALSI_Maker00050978, CALSI_Maker00051000

RNA biosynthesis > transcriptional regulation > transcription factor (S1Fa) (2):
CALSI_Maker00047285, CALSI_Maker00022976

RNA biosynthesis > transcriptional regulation > transcription factor (BBR/BPC) (9):
CALSI_Maker00014945, CALSI_Maker00030350, CALSI_Maker00035726, CALSI_Maker00036432, CALSI_Maker00025557, CALSI_Maker00038318, CALSI_Maker00016303, CALSI_Maker00042201, CALSI_Maker00048701

RNA biosynthesis > transcriptional regulation > transcription factor (BSD) (18):
CALSI_Maker00015119, CALSI_Maker00033458, CALSI_Maker00038287, CALSI_Maker00020318, CALSI_Maker00018462, CALSI_Maker00031421, CALSI_Maker00000949, CALSI_Maker00005107, CALSI_Maker00004982, CALSI_Maker00034909, CALSI_Maker00030927, CALSI_Maker00026140, CALSI_Maker00028077, CALSI_Maker00039585, CALSI_Maker00031442, CALSI_Maker00002123, CALSI_Maker00005533, CALSI_Maker00044089

RNA biosynthesis > transcriptional regulation > transcription factor (VOZ) (5):
CALSI_Maker00016545, CALSI_Maker00027179, CALSI_Maker00011348, CALSI_Maker00014969, CALSI_Maker00042060

Identifier: 15.5
Parent bin: RNA biosynthesis
Child terms with annotated genes: RNA biosynthesis > transcriptional regulation > C2C2 transcription factor superfamily (117); RNA biosynthesis > transcriptional regulation > transcription factor (E2F) (7); RNA biosynthesis > transcriptional regulation > transcription factor (EIL) (5); RNA biosynthesis > transcriptional regulation > transcription factor (GRAS) (70); RNA biosynthesis > transcriptional regulation > transcription factor (HSF) (40); RNA biosynthesis > transcriptional regulation > transcription factor (MADS/AGL) (134); RNA biosynthesis > transcriptional regulation > transcription factor (C2H2-ZF) (146); RNA biosynthesis > transcriptional regulation > transcription factor (C3H-ZF) (48); RNA biosynthesis > transcriptional regulation > transcription factor (NAC) (154); RNA biosynthesis > transcriptional regulation > transcription factor (SBP) (26); RNA biosynthesis > transcriptional regulation > transcription factor (TCP) (28); RNA biosynthesis > transcriptional regulation > MYB  transcription factor superfamily (282); RNA biosynthesis > transcriptional regulation > transcription factor (Trihelix) (37); RNA biosynthesis > transcriptional regulation > transcription factor (TUB) (15); RNA biosynthesis > transcriptional regulation > WRKY transcription factor activity (119); RNA biosynthesis > transcriptional regulation > transcription factor (ARR-B) (18); RNA biosynthesis > transcriptional regulation > transcription factor (AS2/LOB) (54); RNA biosynthesis > transcriptional regulation > transcription factor (ARID) (6); RNA biosynthesis > transcriptional regulation > transcription factor (CAMTA) (26); RNA biosynthesis > transcriptional regulation > transcription factor (ELF3) (4); RNA biosynthesis > transcriptional regulation > transcription factor (GeBP) (12); RNA biosynthesis > transcriptional regulation > transcription factor (PHD) (8); RNA biosynthesis > transcriptional regulation > Homeobox  transcription factor superfamily (173); RNA biosynthesis > transcriptional regulation > transcription factor (bHLH) (253); RNA biosynthesis > transcriptional regulation > transcription factor (S1Fa) (2); RNA biosynthesis > transcriptional regulation > transcription factor (BBR/BPC) (9); RNA biosynthesis > transcriptional regulation > transcription factor (BSD) (18); RNA biosynthesis > transcriptional regulation > transcription factor (VOZ) (5); RNA biosynthesis > transcriptional regulation > transcription factor (OFP) (34); RNA biosynthesis > transcriptional regulation > phosphatase-type transcription factor (DBP) (12); RNA biosynthesis > transcriptional regulation > transcription factor (BZR) (12); RNA biosynthesis > transcriptional regulation > transcription factor (LFY) (2); RNA biosynthesis > transcriptional regulation > transcription factor (LIM) (10); RNA biosynthesis > transcriptional regulation > bZIP  transcription factor superfamily (120); RNA biosynthesis > transcriptional regulation > transcription factor (HRT) (2); RNA biosynthesis > transcriptional regulation > transcription factor (PLATZ) (21); RNA biosynthesis > transcriptional regulation > transcription factor (ULT) (2); RNA biosynthesis > transcriptional regulation > transcription factor (TIFY) (11); RNA biosynthesis > transcriptional regulation > transcription factor (FRS/FRF) (148); RNA biosynthesis > transcriptional regulation > transcription factor (SRS) (6); RNA biosynthesis > transcriptional regulation > transcription factor (HUA2) (9); RNA biosynthesis > transcriptional regulation > transcription factor (DPB3) (2); RNA biosynthesis > transcriptional regulation > NF-Y transcription factor complex (41); RNA biosynthesis > transcriptional regulation > B3  transcription factor superfamily (59); RNA biosynthesis > transcriptional regulation > GRF-GIF transcription factor complex (19); RNA biosynthesis > transcriptional regulation > transcriptional repression (52); RNA biosynthesis > transcriptional regulation > transcriptional co-activator (BET/GTE) (10); RNA biosynthesis > transcriptional regulation > transcriptional co-activator (P15) (3); RNA biosynthesis > transcriptional regulation > transcriptional co-regulator (Pirin) (7); RNA biosynthesis > transcriptional regulation > NIN-like  transcription factor superfamily (12); RNA biosynthesis > transcriptional regulation > AP2/ERF  transcription factor superfamily (190); RNA biosynthesis > transcriptional regulation > AHL transcription factor superfamily (40); RNA biosynthesis > transcriptional regulation > transcription factor (TCX/CPP) (7)
